One subsystem of Gut microbiome atlas model msp_0747, a genome-scale metabolic model of unclassified Oscillospiraceae (metagenomic species pangenome msp_0747): 46 reactions.
The model file names no subsystems; reactions are grouped by the subsystem or pathway that their identifiers have in BiGG, VMH, KEGG or MetaCyc, so a group may be only a fragment of its pathway.

1. Cytidine-5'-monophosphate phosphohydrolase, EC 3.1.3.5, 3.1.3.5
   H2O + CMP => Phosphate + H+ + Cytidine  (cytosol)

2. ATP:cytidine 5'-phosphotransferase, EC 2.7.1.48
   ATP + Cytidine => ADP + CMP  (cytosol)

3. UTP:cytidine 5'-phosphotransferase, EC 2.7.1.48
   UTP + Cytidine => UDP + CMP  (cytosol)

4. GTP:cytidine 5'-phosphotransferase, EC 2.7.1.48
   GTP + Cytidine => GDP + CMP  (cytosol)

5. ITP:cytidine 5'-phosphotransferase, EC 2.7.1.48
   ITP + Cytidine => CMP + IDP  (cytosol)

6. Cytidine aminohydrolase, EC 3.5.4.5
   H2O + H+ + Cytidine => NH3 + Uridine  (cytosol)

7. ATP:uridine 5'-phosphotransferase, EC 2.7.1.48
   ATP + Uridine => ADP + UMP  (cytosol)

8. ATP:nucleoside-phosphate phosphotransferase, EC 2.7.4.4, 2.7.4.14, 2.7.4.22, 2.7.4.-
   ATP + UMP <=> ADP + UDP  (cytosol)

9. Uridine 5'-monophosphate phosphohydrolase, EC 3.1.3.5, 3.1.3.5
   H2O + UMP => Phosphate + H+ + Uridine  (cytosol)

10. UTP:uridine 5'-phosphotransferase, EC 2.7.1.48
   UTP + Uridine => UDP + UMP  (cytosol)

11. Orotidine-5'-phosphate carboxy-lyase, EC 4.1.1.23
   H+ + Orotidylic acid <=> CO2 + UMP  (cytosol)

12. GTP:uridine 5'-phosphotransferase, EC 2.7.1.48
   GTP + Uridine => GDP + UMP  (cytosol)

13. ITP:uridine 5'-phosphotransferase, EC 2.7.1.48
   ITP + Uridine => IDP + UMP  (cytosol)

14. Uridine:orthophosphate ribosyltransferase, EC 2.4.2.2, 2.4.2.3
   Phosphate + H+ + Uridine <=> Uracil + Ribose 1-phosphate  (cytosol)

15. UMP:pyrophosphate phosphoribosyltransferase, EC 2.4.2.9
   Uracil + PRPP => PPi + UMP  (cytosol)

16. 5,6-Dihydrouracil:NAD+ oxidoreductase, EC 1.3.1.1
   NADH + H+ + Uracil => NAD + Hydrouracil  (cytosol)

17. 5,6-Dihydrouracil amidohydrolase, EC 3.5.2.2
   H2O + Hydrouracil => H+ + 3-Ureidopropanoate  (cytosol)

18. Uracil hydro-lyase (adding D-ribose 5-phosphate), EC 4.2.1.70
   Uracil + ribose-5-phosphate => H2O + Pseudouridine 5'-phosphate  (cytosol)

19. deoxyuridine:orthophosphate 2-deoxy-D-ribosyltransferase, EC 2.4.2.1, 2.4.2.4, 2.4.2.23, 2.4.2.2
   Phosphate + H+ + Deoxyuridine <=> Uracil + deoxyribose-1-phosphate  (cytosol)

20. dGTP:uridine 5'-phosphotransferase, EC 2.7.1.48
   dGTP + Uridine => UMP + dGDP  (cytosol)

21. dUTP:uridine 5'-phosphotransferase, EC 2.7.1.48
   Uridine + dUTP => UMP + dUDP  (cytosol)

22. ATP:dTMP phosphotransferase, EC 2.7.4.4, 2.7.4.9
   ATP + dUMP <=> ADP + dUDP  (cytosol)

23. dGTP:cytidine 5'-phosphotransferase, EC 2.7.1.48
   dGTP + Cytidine => CMP + dGDP  (cytosol)

24. dUTP:cytidine 5'-phosphotransferase, EC 2.7.1.48
   dUTP + Cytidine => CMP + dUDP  (cytosol)

25. ATP:CMP phosphotransferase, EC 2.7.4.14
   ATP + CMP <=> ADP + CDP  (cytosol)

26. UTP:ammonia ligase(ADP-forming), EC 6.3.4.2
   ATP + NH3 + UTP <=> ADP + Phosphate + CTP + 2 H+  (cytosol)

27. UTP:ammonia ligase(ADP-forming), EC 6.3.4.2
   H2O + ATP + L-Glutamine + UTP => ADP + Phosphate + L-Glutamate + CTP + 2 H+  (cytosol)

28. Carbon-dioxide:L-glutamine amido-ligase (ADP-forming,, EC 6.3.5.5
   H2O + 2 ATP + L-Glutamine + H2CO3 => 2 ADP + Phosphate + L-Glutamate + H+ + Carbamoylphosphate  (cytosol)

29. 5,6-Dihydrothymine:NAD+ oxidoreductase, EC 1.3.1.1
   NADH + H+ + Thymine => NAD + Dihydrothymine  (cytosol)

30. 5,6-Dihydrothymine amidohydrolase, EC 3.5.2.2
   H2O + Dihydrothymine => H+ + 3-Ureidoisobutyrate  (cytosol)

31. ATP:dTMP phosphotransferase, EC 2.7.4.12, 2.7.4.9
   ATP + dTMP <=> ADP + dTDP  (cytosol)

32. Deoxycytidine aminohydrolase, EC 3.5.4.14, 3.5.4.5
   H2O + H+ + Deoxycytidine => NH3 + Deoxyuridine  (cytosol)

33. ATP:deoxyuridine 5'-phosphotransferase, EC 2.7.1.21
   ATP + Deoxyuridine => ADP + dUMP  (cytosol)

34. 5'-nucleotidase (dUMP), EC 3.1.3.5, 3.1.3.5
   H2O + dUMP => Phosphate + H+ + Deoxyuridine  (cytosol)

35. ATP:pseudouridine 5'-phosphotransferase, EC 2.7.1.83
   ATP + Pseudouridine => ADP + Pseudouridine 5'-phosphate  (cytosol)

36. 2',3'-Cyclic UMP 3'-nucleotidohydrolase, EC 3.1.4.16
   H2O + 2',3'-Cyclic UMP => 3'-UMP  (cytosol)

37. Uridine 3'-monophosphate phosphohydrolase, EC 3.1.3.6
   H2O + 3'-UMP => Phosphate + H+ + Uridine  (cytosol)

38. 2',3'-Cyclic CMP 3'-nucleotidohydrolase, EC 3.1.4.16
   H2O + 2',3'-Cyclic CMP => 3'-CMP  (cytosol)

39. Cytidine 3'-phosphate phosphohydrolase, EC 3.1.3.6
   H2O + 3'-CMP => Phosphate + H+ + Cytidine  (cytosol)

40. Ribonucleotide reductase: UTP, EC 1.17.4.2
   UTP + trdrd => H2O + dUTP + trdox  (cytosol)

41. dUTP nucleotidohydrolase, EC 3.6.1.19, 3.6.1.23
   H2O + dUTP => PPi + dUMP  (cytosol)

42. TRDR, EC 1.6.4.5, 1.8.1.9
   NADP + trdrd => NADPH + H+ + trdox  (cytosol)

43. 2'-Deoxyuridine 5'-diphosphate:oxidized-thioredoxin, EC 1.17.4.1
   UDP + trdrd => H2O + dUDP + trdox  (cytosol)

44. (S)-Dihydroorotate:oxygen oxidoreductase, EC 1.3.3.1, 1.3.99.11
   O2 + S-Dihydroorotate => H2O2 + Orotate  (cytosol)

45. (S)-Dihydroorotate:(acceptor) oxidoreductase, EC 1.3.1.14, 1.3.99.11, 1.3.3.2
   NADH + H+ + Orotate => NAD + S-Dihydroorotate  (cytosol)

46. (S)-Dihydroorotate amidohydrolase, EC 3.5.2.3
   H2O + S-Dihydroorotate <=> H+ + N-Carbamoyl-L-aspartate  (cytosol)

Subsystem: Pyrimidine metabolism